Pathway: Protein export - Carnobacterium maltaromaticum
KEGG pathway cml03060
Organism: Carnobacterium maltaromaticum (Prokaryotes > Bacteria > Bacilli > Carnobacterium)
Derived from the reference map by orthology, which does not show that the pathway is active here.
Class: Genetic Information Processing > Folding, sorting and degradation

[Genes]
  secY (BN424_3418): preprotein translocase, SecY subunit [K03076]
  secE (BN424_3468): preprotein translocase, SecE subunit [K03073]
  secG (BN424_873): preprotein translocase, SecG subunit [K03075]
  yajC (BN424_2075): preprotein translocase, YajC subunit [K03210]
  yidC (BN424_2116): membrane insertase, YidC/Oxa1 family domain protein [K03217]
  yidC (BN424_3657): membrane insertase, YidC/Oxa1 family domain protein [K03217]
  secA (BN424_2734): preprotein translocase, SecA subunit [K03070; EC 7.4.2.8]
  ffh (BN424_1478): signal recognition particle protein [K03106; EC 3.6.5.4]
  ftsY (BN424_1476): signal recognition particle-docking protein FtsY [K03110]
  lepB (BN424_1173): signal peptidase I [K03100; EC 3.4.21.89]
  lepB (BN424_1594): signal peptidase I [K03100; EC 3.4.21.89]
  lepB (BN424_1595): signal peptidase I [K03100; EC 3.4.21.89]
  lepB (BN424_639): signal peptidase I [K03100; EC 3.4.21.89]
  lspA (BN424_1721): signal peptidase II [K03101; EC 3.4.23.36]
